Organism: Nocardia brasiliensis ATCC 700358 HUJEG-1, genome GCF_000250675.2 (Actinomycetota); 1 of 4 orthologous groups of one pathway present.

- Hia, Type Vc autotransporter adhesin, Ata/Hia family (COG5295): O3I_RS04640 (WP_014981735.1, 3165 aa), O3I_RS04680 (WP_014981743.1, 6502 aa)
Not found in this genome: FhaC (COG2831), TamB (COG2911), EstA (COG5571)

Pathway or system: Type V secretion system.
